Path2Models BMID000000140564: Cyanoamino acid metabolism
Organism: Phytophthora infestans (strain T30-4)
10 reactions and 8 genes.
The model assigns no subsystems; reactions are grouped by the KEGG pathway of their KEGG reaction, so a group may be only a fragment of its pathway. Arrows are two-way because the pipeline did not curate directions.

reaction | equation | compartment | EC | gene rule | PMID
5,10-Methylenetetrahydrofolate:glycine hydroxymethyltransferase | (6R)-5,10-methylenetetrahydrofolate + H2O + glycine ⇌ L-serine + (6S)-5,6,7,8-tetrahydrofolate | intracellular | 2.1.2.1 | PITG_06427 or PITG_14696 or PITG_15321 | -
(5-Glutamyl)-peptide:amino-acid 5-glutamyltransferase | H2O + gamma-Glutamyl-beta-cyanoalanine ⇌ H(+) + 3-cyano-L-alaninate + L-glutamate | intracellular | 2.3.2.2 | PITG_00754 | -
gamma-Glutamyl-beta-aminopropiononitrile amidohydrolase | H2O + gamma-glutamyl-beta-aminopropiononitrile ⇌ β-aminopropionitrile + L-glutamate | intracellular | 2.3.2.2 | PITG_00754 | -
RXN-5341.c | H2O + linamarin ⇌ beta-D-glucose + 2-hydroxy-2-methylpropanenitrile | intracellular | 3.2.1.21 | PITG_03136 or PITG_15791 or PITG_18069 | -
RXN-9674.c | beta-D-glucose + (2R)-2-hydroxy-2-methylbutanenitrile ⇌ lotaustralin + H2O | intracellular | 3.2.1.21 | PITG_03136 or PITG_15791 or PITG_18069 | -
RXN-9588.c | H2O + dhurrin ⇌ beta-D-glucose + (S)-4-hydroxymandelonitrile | intracellular | 3.2.1.-, 3.2.1.21 | PITG_03136 or PITG_15791 or PITG_18069 | -
amygdalin beta-glucosidase | H2O + (R)-amygdalin ⇌ (R)-prunasin + D-glucopyranose | intracellular | 3.2.1.117, 3.2.1.21 | PITG_03136 or PITG_15791 or PITG_18069 | -
(R)-Prunasin beta-D-glucohydrolase | H2O + (R)-prunasin ⇌ mandelonitrile + D-glucopyranose | intracellular | 3.2.1.118, 3.2.1.21 | PITG_03136 or PITG_15791 or PITG_18069 | -
L-aspartate:ammonia ligase (AMP-forming) | H(+) + diphosphate(3-) + AMP + L-asparagine zwitterion ⇌ NH4(+) + ATP + L-aspartate(1-) | intracellular | 6.3.1.1, 6.3.5.4 | PITG_13399 | -
L-Asparagine amidohydrolase | NH4(+) + L-aspartate(1-) ⇌ L-asparagine zwitterion + H2O | intracellular | 3.5.1.1, 3.5.1.38, 3.5.5.4 | PITG_13399 | -

Genes: PITG_06427, PITG_14696, PITG_15321, PITG_00754, PITG_03136, PITG_15791, PITG_18069, PITG_13399